# Vitamin B6 metabolism - Thermococcus gammatolerans
KEGG pathway tga00750
Organism: Thermococcus gammatolerans (Prokaryotes > Archaea > Methanobacteriota > Thermococcus)
Projected from a reference pathway through KEGG orthologs, so not all of it need apply to this organism.
Class: Metabolism > Metabolism of cofactors and vitamins

## Reactions
D-Ribose 5-phosphate + D-Glyceraldehyde 3-phosphate + L-Glutamine => Pyridoxal phosphate. D-Ribose 5-phosphate + D-Glyceraldehyde 3-phosphate + L-Glutamine <=> Pyridoxal phosphate + L-Glutamate + 3 H2O + Orthophosphate (R10089, EC 4.3.3.6). Catalysed by pyridoxal 5'-phosphate synthase pdxS subunit: TGAM_0629; pyridoxal 5'-phosphate synthase pdxT subunit: pdxT (TGAM_0630).
O-Phospho-4-hydroxy-L-threonine => 4-Hydroxy-L-threonine. O-Phospho-4-hydroxy-L-threonine + H2O <=> 4-Hydroxy-L-threonine + Orthophosphate (R05086, EC 4.2.3.1). Catalysed by threonine synthase: thrC-1 (TGAM_1809), thrC-2 (TGAM_2077).

## Modules complete in this genome
Pyridoxal phosphate biosynthesis, R5P + glyceraldehyde-3P + glutamine => pyridoxal-P (M00916)
